Organism: Tetradesmus obliquus. Proteins placed by automatic annotation (unreviewed entries).

Sub-pathway: D-glyceraldehyde 3-phosphate and glycerone phosphate from D-glucose
Step 1 of 4: hexokinase (EC 2.7.1.1). Genes: BQ4739_LOCUS2908 (A0A383VAT1)
  a D-hexose + ATP = a D-hexose 6-phosphate + ADP + H(+) [RHEA:22740]
  D-fructose + ATP = D-fructose 6-phosphate + ADP + H(+) [RHEA:16125]
Step 2 of 4: glucose-6-phosphate isomerase (EC 5.3.1.9). Genes: pgi (BQ4739_LOCUS11906, A0A383W3U8)
  alpha-D-glucose 6-phosphate = beta-D-fructose 6-phosphate [RHEA:11816]
Step 3 of 4: 6-phosphofructokinase (EC 2.7.1.11). Genes: BQ4739_LOCUS6421 (A0A383VNI2)
  beta-D-fructose 6-phosphate + ATP = beta-D-fructose 1,6-bisphosphate + ADP + H(+) [RHEA:16109]
Step 4 of 4: fructose-bisphosphate aldolase (EC 4.1.2.13). Genes: BQ4739_LOCUS4639 (A0A383VHG3), BQ4739_LOCUS4900 (A0A383VHS7), BQ4739_LOCUS13026 (A0A383W6Z9), BQ4739_LOCUS14242 (A0A383WAG4), BQ4739_LOCUS15938 (A0A383WES5)
  beta-D-fructose 1,6-bisphosphate = D-glyceraldehyde 3-phosphate + dihydroxyacetone phosphate [RHEA:14729]

Sub-pathway: pyruvate from D-glyceraldehyde 3-phosphate
Step 5 of 5: pyruvate kinase (EC 2.7.1.40). Genes: BQ4739_LOCUS3081 (A0A383VC30), BQ4739_LOCUS3832 (A0A383VDL4), BQ4739_LOCUS5821 (A0A383VLV2), BQ4739_LOCUS9521 (A0A383VUQ5), BQ4739_LOCUS11615 (A0A383W2M4), BQ4739_LOCUS15130 (A0A383WCA6), BQ4739_LOCUS16180 (A0A383WGH6), BQ4739_LOCUS17387 (A0A383WHR7), BQ4739_LOCUS18986 (A0A383WMP3), BQ4739_LOCUS19074 (A0A383WMT9)
  pyruvate + ATP = phosphoenolpyruvate + ADP + H(+) [RHEA:18157]

Not placed at a step:
Other members. Genes: BQ4739_LOCUS5768 (A0A383VK83), BQ4739_LOCUS10512 (A0A383W0U7), BQ4739_LOCUS11954 (A0A383W4B5), BQ4739_LOCUS13674 (A0A383W866), BQ4739_LOCUS13354 (A0A383W977), BQ4739_LOCUS17382 (A0A383WHW5)

Pathway: glycolysis (carbohydrate degradation) in Tetradesmus obliquus.
